Organism: Pheucticus melanocephalus. Proteins placed by automatic annotation (unreviewed entries).

Sub-pathway: CTP from cytidine
Step 1 of 3: uridine/cytidine kinase (EC 2.7.1.48). Genes: Uck2 (PHEMEL_R04830, A0A7K7DBP8), Uckl1_0 (PHEMEL_R13299, A0A7K7DCU6)
  uridine + ATP = UMP + ADP + H(+) [RHEA:16825]
  cytidine + ATP = CMP + ADP + H(+) [RHEA:24674]
Step 1 of 3: uridine/cytidine kinase (EC 2.7.1.48). Genes: Uckl1_2 (PHEMEL_R05557, A0A7K7DRW0)
  cytidine + ATP = CMP + ADP + H(+) [RHEA:24674]
  uridine + ATP = UMP + ADP + H(+) [RHEA:16825]

Pathway: CTP biosynthesis via salvage pathway (pyrimidine metabolism) in Pheucticus melanocephalus.
